DNA replication - Streptococcus parasuis
KEGG pathway spab03030
Organism: Streptococcus parasuis (Prokaryotes > Bacteria > Bacilli > Streptococcus)
The steps and any description are KEGG's general ones. This genome's genes are matched to them by orthology.
Class: Genetic Information Processing > Replication and repair

Genes
- KQ224_02745: DNA polymerase III subunit alpha [K02337; EC 2.7.7.7]
- KQ224_05640: PolC-type DNA polymerase III [K03763; EC 2.7.7.7]
- dnaX (KQ224_09355): DNA polymerase III subunit gamma/tau [K02343; EC 2.7.7.7]
- KQ224_10525: DNA polymerase III subunit delta' [K02341; EC 2.7.7.7]
- holA (KQ224_03210): DNA polymerase III subunit delta [K02340; EC 2.7.7.7]
- dnaN (KQ224_06760): DNA polymerase III subunit beta [K02338; EC 2.7.7.7]
- dnaB (KQ224_06940): replicative DNA helicase [K02314; EC 5.6.2.3]
- dnaG (KQ224_02825): DNA primase [K02316; EC 2.7.7.101]
- KQ224_04425: single-stranded DNA-binding protein [K03111]
- KQ224_07695: single-stranded DNA-binding protein [K03111]
- KQ224_11225: ribonuclease HII [K03470; EC 3.1.26.4]
- rnhC (KQ224_08065): ribonuclease HIII [K03471; EC 3.1.26.4]
- polA (KQ224_10070): DNA polymerase I [K02335; EC 2.7.7.7]
- ligA (KQ224_10970): NAD-dependent DNA ligase LigA [K01972; EC 6.5.1.2]
